Organism: Malikia granosa. Proteins placed by automatic annotation (unreviewed entries).

Sub-pathway: phenylpyruvate from prephenate
Step 1 of 1: prephenate dehydratase (EC 4.2.1.51); chorismate mutase (EC 5.4.99.5). Genes: C6P64_02675 (A0A2S9K8I8)
  prephenate + H(+) = 3-phenylpyruvate + CO2 + H2O [RHEA:21648]
  chorismate = prephenate [RHEA:13897]

Pathway: L-phenylalanine biosynthesis (amino-acid biosynthesis) in Malikia granosa.
